pyruvate decarboxylation to acetyl CoA I

Organism: Oryza sativa japonica
Source: OryzaCyc PMN 17 (computationally predicted pathway/genome database)

Reaction steps:
1. coenzyme A + a [pyruvate dehydrogenase E2 protein] N6-S-acetyldihydrolipoyl-L-lysine => acetyl-CoA + a [pyruvate dehydrogenase E2 protein] N6-dihydrolipoyl-L-lysine (EC 2.3.1.12; RXN0-1133)
   enzyme: dihydrolipoyllysine-residue acetyltransferase, encoded by Os12g0182200, Os06g0105400, Os02g0105200, Os06g0499900, Os08g0431300, Os07g0410100, Os09g0408600
   follows step 3
2. a [pyruvate dehydrogenase E2 protein] N6-dihydrolipoyl-L-lysine + NAD+ => a [pyruvate dehydrogenase E2 protein] N6-lipoyl-L-lysine + NADH + H+ (EC 1.8.1.4; RXN0-1132)
   no enzyme is linked to this step in the database
3. pyruvate + a [pyruvate dehydrogenase E2 protein] N6-lipoyl-L-lysine + H+ => a [pyruvate dehydrogenase E2 protein] N6-S-acetyldihydrolipoyl-L-lysine + CO2 (EC 1.2.4.1; RXN0-1134)
   enzyme: pyruvate dehydrogenase (acetyl-transferring), encoded by Os12g0616900, Os04g0119400, Os02g0739600, Os08g0536000, Os03g0645100, Os09g0509200, Os06g0246500

Genes (14): Os12g0182200, Os06g0105400, Os02g0105200, Os06g0499900, Os08g0431300, Os07g0410100, Os09g0408600, Os12g0616900, Os04g0119400, Os02g0739600, Os08g0536000, Os03g0645100, Os09g0509200, Os06g0246500

Identifier: PYRUVDEHYD-PWY
Pathway class: Carboxylic Acid Degradation; Acetyl-CoA Biosynthesis
Part of: superpathway of cytosolic glycolysis (plants), pyruvate dehydrogenase and TCA cycle; superpathway of acetyl-CoA biosynthesis
References: PMID 9655933, 12411477, 11752427, 12795594, 12631264

Summary:
Supporting evidence for this pathway in Oryza sativa Japonica Group: This pathway is on the list of Common Viridiplantae Pathways (CVP) generated for the COMET project, which includes pathways that are thought to be present in all or most Viridiplantae species including algae. All UPP pathways are automatically imported into databases regardless of Pathologic predictions. Summary from MetaCyc: General Background 2-oxo acid dehydrogenase complexes convert 2-oxo acids to the corresponding acyl-CoA derivatives and produce NADH and CO2 in an irreversible reaction. Five members of this family are known at present, including the pyruvate dehydrogenase system (PDHC - this pathway), the 2-oxoglutarate dehydrogenase system (OGDHC), the branched-chain α-keto acid dehydrogenase system (BCDHC), the glycine cleavage system (GDHC), and the acetoin dehydrogenase complex (ADHC). They all function at strategic points in (usually aerobic) catabolic pathways and are subject to stringent control [PMID 9655933]. With the exception of GDHC, the 2-oxo acid dehydrogenase complexes share a common structure. They consist of three main components, namely a 2-oxo acid dehydrogenase (E1), a dihydrolipoamide acyltransferase (E2), and dihydrolipoamide dehydrogenase (E3). In Gram-positive bacteria and mitochondria, the E1 component is a heterodimer composed of two subunits, while in Gram-negative bacteria it is made of a single type of subunit. In all cases described so far, many copies of each subunit assemble to form the full complex. For example, the Escherichia coli pyruvate dehydrogenase comprises 24, 24, and 12 units of the E1, E2, and E3 components, respectively. The core of the complex is made of either 24 (Gram-negative bacteria) or 60 (mitochondria) E2 units, which contain the lipoyl active site in the form of lipoylated L-lysine residues, as well as binding sites for the other two subunits. E1, which contains a thiamine pyrophosphate cofactor, catalyzes the binding of the 2-oxo acid to the lipoyl group of E2, which then transfers an acyl group (the nature of the acyl group depends on the particular enzyme) to coenzyme A, forming an acyl-CoA. During this transfer, the lipoyl group is reduced to dihydrolipoyl. E3 then transfers the protons to NAD, forming NADH and restoring the dihydrolipoyllysine group back to lipoyllysine. Cryoelectron microscopy of PDHC from Geobacillus stearothermophilus [PMID 12411477] and ox kidney [PMID 11752427] has revealed that the E2 inner core is surrounded by an outer shell of E1 and E3 components, with the lipoyl domains confined to the annular space between them where they must make successive journeys between the three types of active sites (E1-E3), which are physically far apart [PMID 12795594]. About This Pathway In the pathway illustrated here, pyruvate is converted to acetyl-CoA and CO2, a key reaction of central metabolism, which links the substrate-level phosphorylation pathway glycolysis (which ends with the generation of pyruvate) to the TCA cycle, which accepts the input of acetyl-CoA. The pyruvate dehydrogenase, which in Escherichia coli consists of 24 E1 subunits, 24 E2 subunits, and 12 E3 subunits, catalyzes three reactions that constitute a cycle. The three reactions can be summarized by the reaction pyruvate + coenzyme A + NAD+ => acetyl-CoA + CO2 + NADH. During aerobic growth of Escherichia coli the cycle is an essential source of acetyl-CoA to feed the TCA cycle I (prokaryotic) and thereby to satisfy the cellular requirements for the precursor metabolites it forms. Mutant strains defective in the complex require an exogenous source of acetate during aerobic growth, but not under anaerobic conditions,since during anaerobic growth pyruvate formate lyase generates acetyl-CoA from pyruvate. Mutant strains lacking pyruvate formate lyase have the reverse phenotype. In some strains of Mycoplasma pneumoniae the multienzyme complex reaction is part of an alternate path from phosphoenolpyruvate to oxaloacetate [PMID 8948633, 9439886, 3141576]. Plants have two forms of pyruvate dehydrogenase complex, one in the plastid and the other in the mitochondrion. The two complexes have distinct physiological roles. The plastid pyruvate dehydrogenase complex provides the main acetyl-CoA source for de novo fatty acid biosynthesis (fatty acid biosynthesis initiation (type II)). The mitochondrial complex provides acetyl-CoA for the TCA cycle I (prokaryotic) cycle and NADH for oxidative phosphorylation. Both complexes are feedback inhibited by acetyl-CoA and NADH. However the two complexes differ in other aspects of enzyme characteristics. The mitochondrial complex but not the plastid one is regulated by phosphorylation. The plastid complex requires higher Mg2+ concentration and more alkaline pH for maximal enzyme activity [PMID 12631264].
